# Vesicle trafficking > post-Golgi trafficking > target membrane fusion > membrane fusion complexes > Qa-type SNARE components

Organism: Brachypodium distachyon
Source: MapMan bin assignment (PLAZA 5.0)

Vesicle trafficking > post-Golgi trafficking > target membrane fusion > membrane fusion complexes > Qa-type SNARE components > SYP1-group component (8):
LOC100826170, LOC100826207, LOC100830762, LOC100833927, LOC100836893, LOC100839100, LOC100841404, LOC100845035

Vesicle trafficking > post-Golgi trafficking > target membrane fusion > membrane fusion complexes > Qa-type SNARE components > SYP2-group component (2):
- LOC100844778 (syntaxin-22)
- LOC100845480 (syntaxin-22)

Vesicle trafficking > post-Golgi trafficking > target membrane fusion > membrane fusion complexes > Qa-type SNARE components > SYP3-group component (1):
- LOC100824082 (syntaxin-32)

Vesicle trafficking > post-Golgi trafficking > target membrane fusion > membrane fusion complexes > Qa-type SNARE components > SYP4-group component (1):
LOC100843493

Vesicle trafficking > post-Golgi trafficking > target membrane fusion > membrane fusion complexes > Qa-type SNARE components > SYP8-group component (1):
- LOC100835373 (syntaxin-81)

Identifier: 22.3.5.1.1
Parent bin: Vesicle trafficking > post-Golgi trafficking > target membrane fusion > membrane fusion complexes
Child terms with annotated genes: Vesicle trafficking > post-Golgi trafficking > target membrane fusion > membrane fusion complexes > Qa-type SNARE components > SYP1-group component (8); Vesicle trafficking > post-Golgi trafficking > target membrane fusion > membrane fusion complexes > Qa-type SNARE components > SYP2-group component (2); Vesicle trafficking > post-Golgi trafficking > target membrane fusion > membrane fusion complexes > Qa-type SNARE components > SYP3-group component (1); Vesicle trafficking > post-Golgi trafficking > target membrane fusion > membrane fusion complexes > Qa-type SNARE components > SYP4-group component (1); Vesicle trafficking > post-Golgi trafficking > target membrane fusion > membrane fusion complexes > Qa-type SNARE components > SYP8-group component (1)
